MapMan bin: RNA biosynthesis > transcriptional regulation > transcriptional repression > LEUNIG-SEUSS repressor complex
Species: Carica papaya
Database: MapMan bin assignment (PLAZA 5.0)
Identifier: 15.5.51.6
Parent bin: RNA biosynthesis > transcriptional regulation > transcriptional repression
Child terms with annotated genes: RNA biosynthesis > transcriptional regulation > transcriptional repression > LEUNIG-SEUSS repressor complex > component LUG/LUH (5); RNA biosynthesis > transcriptional regulation > transcriptional repression > LEUNIG-SEUSS repressor complex > adapter component SEU/SLK (3)

RNA biosynthesis > transcriptional regulation > transcriptional repression > LEUNIG-SEUSS repressor complex > component LUG/LUH (5):
- Cpa.g.sc91.27
- Cpa.g.c29144.2
- Cpa.g.sc59.128
- Cpa.g.sc8.161
- Cpa.g.sc494.1

RNA biosynthesis > transcriptional regulation > transcriptional repression > LEUNIG-SEUSS repressor complex > adapter component SEU/SLK (3):
Cpa.g.sc107.10, Cpa.g.sc26.90, Cpa.g.sc42.150
